Organism: Cenchrus purpureus
Source: MapMan bin assignment (PLAZA 5.0)

Genes assigned to this bin (2):
- GWHGAORA018897
- GWHGAORA051717

MapMan bin: Protein biosynthesis > aminoacyl-tRNA synthetase activities > lysine-tRNA ligase
Identifier: 17.2.13
Parent bin: Protein biosynthesis > aminoacyl-tRNA synthetase activities
